Proline biosynthesis in Desulfosudis oleivorans Hxd3

Genome GCF_000018405.1 (Thermodesulfobacteriota); 3 of 4 orthologous groups present.

- ProB, Glutamate 5-kinase (COG0263; EC 2.7.2.11): DOLE_RS00445 (WP_012173518.1, 376 aa)
- ProA, Gamma-glutamyl phosphate reductase (COG0014; EC 1.2.1.41): DOLE_RS00450 (WP_012173519.1, 418 aa)
- ProC, Pyrroline-5-carboxylate reductase (COG0345; EC 1.5.1.2): DOLE_RS00640 (WP_012173558.1, 280 aa)
Not found in this genome: OCDMu (COG2423)
